One subsystem of EMBL GEMs Lutibacter flavus DSM 27993, a genome-scale metabolic model of Lutibacter flavus DSM 27993: 10 reactions and 10 genes.
The model file names no subsystems; reactions are grouped by the subsystem or pathway that their identifiers have in BiGG, VMH, KEGG or MetaCyc, so a group may be only a fragment of its pathway.

1. D-alanine-D-alanine dipeptidase, EC 3.4.13.22
   D-Alanyl-D-alanine + H2O → 2 D-Alanine  (cytosol)
   Genes: WP_089376664.1

2. L-alanyl-gamma-L-glutamate peptidase, EC 3.4.13.18
   L-alanine-L-glutamate + H2O → L-Alanine + L-Glutamate  (cytosol)
   Genes: WP_089376403.1

3. Murein D,D-endopeptidase (murein5px4p) (periplasm)
   H2O + Two disacharide linked murein units, pentapeptide crosslinked tetrapeptide (A2pm->D-ala) (middle of chain) → Two linked disacharide pentapeptide and tetrapeptide murein units (uncrosslinked, middle of chain)  (periplasm)

4. Murein L,D-endopeptidase (murein3px3p) (periplasm)
   H2O + Two disacharide linked murein units, tripeptide crosslinked tripeptide (A2pm->A2pm) (middle of chain) → Two linked disacharide tripeptide murein units (uncrosslinked, middle of chain)  (periplasm)
   Genes: WP_089377962.1 or WP_089378033.1 or WP_089378698.1 or WP_089378702.1 or WP_089379496.1

5. Murein lytic transglycosylase (murein3p3p) (periplasm)
   Two linked disacharide tripeptide murein units (uncrosslinked, middle of chain) → 2 N-Acetyl-D-glucosamine(anhydrous)N-Acetylmuramyl-tripeptide  (periplasm)
   Genes: WP_089377781.1

6. N-Acetyl-D-glucosamine(anhydrous)N-Acetylmuramyl-tripeptide amidase (periplasm)
   N-Acetyl-D-glucosamine(anhydrous)N-Acetylmuramyl-tripeptide + H2O → L-alanine-D-glutamate-meso-2,6-diaminoheptanedioate + N-Acetyl-D-glucosamine(anhydrous)N-Acetylmuramic acid  (periplasm)
   Genes: WP_089378354.1

7. Tripeptide (LalaDgluMdap) transport via ABC system (periplasm)
   ATP [cytosol] + H2O [cytosol] + L-alanine-D-glutamate-meso-2,6-diaminoheptanedioate [periplasm] → L-alanine-D-glutamate-meso-2,6-diaminoheptanedioate [cytosol] + ADP [cytosol] + H+ [cytosol] + Phosphate [cytosol]

8. UDP-N-acetylmuramate:L-alanyl-gamma-D-glutamyl-meso-diaminopimelate ligase
   L-alanine-D-glutamate-meso-2,6-diaminoheptanedioate + ATP + UDP-N-acetylmuramate → ADP + H+ + Phosphate + UDP-N-acetylmuramoyl-L-alanyl-D-gamma-glutamyl-meso-2,6-diaminopimelate  (cytosol)
   Genes: WP_089378540.1

9. Murein lytic transglycosylase (murein4p4p) (periplasm)
   Two linked disacharide tetrapeptide murein units (uncrosslinked, middle of chain) → 2 N-Acetyl-D-glucosamine(anhydrous)N-Acetylmuramyl-tetrapeptide  (periplasm)
   Genes: WP_089377781.1

10. N-Acetyl-D-glucosamine(anhydrous)N-Acetylmuramyl-tetrapeptide amidase (periplasm)
   N-Acetyl-D-glucosamine(anhydrous)N-Acetylmuramyl-tetrapeptide + H2O → L-alanine-D-glutamate-meso-2,6-diaminoheptanedioate-D-alanine + N-Acetyl-D-glucosamine(anhydrous)N-Acetylmuramic acid  (periplasm)
   Genes: WP_089378354.1

Subsystem: Murein Recycling